Organism: Prasinoderma coloniale
Source: MapMan bin assignment (PLAZA 5.0)

Genes assigned to this bin (3):
- PRCOL_00006568
- PRCOL_00005725
- PRCOL_00000082

MapMan bin: Solute transport > carrier-mediated transport > DMT superfamily > NST-TPT group > nucleotide sugar transporter (GONST1/2/3/4)
Identifier: 24.2.1.1.4
Parent bin: Solute transport > carrier-mediated transport > DMT superfamily > NST-TPT group
